Carbon fixation in photosynthetic organisms - Thioalkalivibrio versutus
KEGG pathway tvr00710
Organism: Thioalkalivibrio versutus (Prokaryotes > Bacteria > other Gammaproteobacteria > Thioalkalivibrio)
The steps and any description are KEGG's general ones. This genome's genes are matched to them by orthology.
Class: Metabolism > Energy metabolism

CAM (Crassulacean acid metabolism), dark (module M00168, complete in this genome)
Step 1: Phosphoenolpyruvate + CO2 => Oxaloacetate. Orthophosphate + Oxaloacetate <=> H2O + Phosphoenolpyruvate + CO2 (R00345, EC 4.1.1.31). Catalysed by phosphoenolpyruvate carboxylase: TVD_03000.
Step 2: Oxaloacetate => (S)-Malate. (S)-Malate + NAD+ <=> Oxaloacetate + NADH + H+ (R00342, EC 1.1.1.37). Catalysed by malate dehydrogenase: TVD_12750.

Reductive pentose phosphate cycle (Calvin cycle) (module M00165, partly present)
Step 1: CO2 + D-Ribulose 1,5-bisphosphate => 3-Phospho-D-glycerate. D-Ribulose 1,5-bisphosphate + CO2 + H2O <=> 2 3-Phospho-D-glycerate (R00024, EC 4.1.1.39). Catalysed by ribulose-bisphosphate carboxylase large chain: rbcL (TVD_09485); ribulose-bisphosphate carboxylase small chain: TVD_09480.
Step 2: 3-Phospho-D-glycerate => 3-Phospho-D-glyceroyl phosphate. ATP + 3-Phospho-D-glycerate <=> ADP + 3-Phospho-D-glyceroyl phosphate (R01512, EC 2.7.2.3). Catalysed by phosphoglycerate kinase: TVD_12575.
Step 3: 3-Phospho-D-glyceroyl phosphate => D-Glyceraldehyde 3-phosphate. D-Glyceraldehyde 3-phosphate + Orthophosphate + NAD+ <=> 3-Phospho-D-glyceroyl phosphate + NADH + H+ (R01061, EC 1.2.1.12). Catalysed by glyceraldehyde 3-phosphate dehydrogenase (phosphorylating): TVD_12580.
Step 4: D-Glyceraldehyde 3-phosphate <=> Glycerone phosphate (R01015, EC 5.3.1.1). Catalysed by triosephosphate isomerase (TIM): TVD_03570.
Step 5: D-Glyceraldehyde 3-phosphate + Glycerone phosphate => D-Fructose 1,6-bisphosphate. D-Fructose 1,6-bisphosphate <=> Glycerone phosphate + D-Glyceraldehyde 3-phosphate (R01068, EC 4.1.2.13). Catalysed by fructose-bisphosphate aldolase, class I: TVD_06205; fructose-bisphosphate aldolase, class II: TVD_12565.
Step 6: D-Fructose 1,6-bisphosphate => D-Fructose 6-phosphate. D-Fructose 1,6-bisphosphate + H2O <=> D-Fructose 6-phosphate + Orthophosphate (R00762, EC 3.1.3.11). Catalysed by fructose-1,6-bisphosphatase I: TVD_13215.
Step 7: D-Fructose 6-phosphate + D-Glyceraldehyde 3-phosphate <=> D-Erythrose 4-phosphate + D-Xylulose 5-phosphate (R01067, EC 2.2.1.1). Catalysed by transketolase: TVD_12585.
Step 8: D-Erythrose 4-phosphate + Glycerone phosphate => Sedoheptulose 1,7-bisphosphate. Sedoheptulose 1,7-bisphosphate <=> Glycerone phosphate + D-Erythrose 4-phosphate (R01829, EC 4.1.2.13). Catalysed by fructose-bisphosphate aldolase, class I: TVD_06205; fructose-bisphosphate aldolase, class II: TVD_12565.
Step 9: From the product of step 7: D-Erythrose 4-phosphate + D-Fructose 6-phosphate => Sedoheptulose 7-phosphate + D-Glyceraldehyde 3-phosphate. Reaction R08575. No gene is listed for this step.
Step 10: From the product of step 8: Sedoheptulose 1,7-bisphosphate => Sedoheptulose 7-phosphate. Reaction R01845. No gene is listed for this step.
Step 11: Sedoheptulose 7-phosphate + D-Glyceraldehyde 3-phosphate <=> D-Ribose 5-phosphate + D-Xylulose 5-phosphate (R01641, EC 2.2.1.1). Catalysed by transketolase: TVD_12585.
Step 12: D-Ribose 5-phosphate <=> D-Ribulose 5-phosphate (R01056, EC 5.3.1.6). Catalysed by ribose 5-phosphate isomerase A: TVD_11115.
Step 13: From the product of step 11: D-Xylulose 5-phosphate => D-Ribulose 5-phosphate. D-Ribulose 5-phosphate <=> D-Xylulose 5-phosphate (R01529, EC 5.1.3.1). Catalysed by ribulose-phosphate 3-epimerase: TVD_12520.
Step 14: D-Ribulose 5-phosphate => D-Ribulose 1,5-bisphosphate. ATP + D-Ribulose 5-phosphate <=> ADP + D-Ribulose 1,5-bisphosphate (R01523, EC 2.7.1.19). Catalysed by phosphoribulokinase: TVD_00045.

Further reactions
  (S)-Malate <=> Pyruvate + CO2. (S)-Malate + NADP+ <=> Pyruvate + CO2 + NADPH + H+ (R00216, EC 1.1.1.40). Catalysed by malate dehydrogenase (oxaloacetate-decarboxylating)(NADP+): TVD_12755.

Compounds on the reference map, across all species
H2O; CO2; Pyruvate; Oxaloacetate; L-Alanine; L-Aspartate; Phosphoenolpyruvate; D-Fructose 6-phosphate; Glycerone phosphate; D-Ribose 5-phosphate; D-Glyceraldehyde 3-phosphate; (S)-Malate; 3-Phospho-D-glycerate; D-Ribulose 5-phosphate; D-Xylulose 5-phosphate; 3-Phospho-D-glyceroyl phosphate; D-Erythrose 4-phosphate; D-Fructose 1,6-bisphosphate; Sedoheptulose 1,7-bisphosphate; D-Ribulose 1,5-bisphosphate; Sedoheptulose 7-phosphate

Modules complete in this genome
  CAM (Crassulacean acid metabolism), dark (M00168)

Related pathways
  Glycolysis / Gluconeogenesis; Phenylalanine, tyrosine and tryptophan biosynthesis; Glyoxylate and dicarboxylate metabolism; Other carbon fixation pathways
